Organism: Halorientalis IM1011, genome GCF_001989615.1 (Euryarchaeota); 1 of 12 orthologous groups of one pathway present.

- RlmE, 23S rRNA U2552 (ribose-2'-O)-methylase RlmE/FtsJ (COG0293; EC 2.1.1.166): BV210_RS09800 (WP_077206491.1, 252 aa)
  uridine(2552) in 23S rRNA + S-adenosyl-L-methionine = 2'-O-methyluridine(2552) in 23S rRNA + S-adenosyl-L-homocysteine + H(+)
Not found in this genome: RlmF (COG3129), RlmH (COG1576), RlmJ (COG2961), RlmK (COG1092), RlmL (COG0116), RlmM (COG2933), RlmN (COG0820), RlhA (COG0826), RluA (COG0564), MrnC (COG1939), YhaM (COG3481)

Pathway or system: 23S rRNA modification.
